Organism: Maritimibacter alkaliphilus HTCC2654. Proteins placed by automatic annotation (unreviewed entries).

Sub-pathway: S-methyl-5-thio-alpha-D-ribose 1-phosphate from S-methyl-5'-thioadenosine (phosphorylase route)
Step 1 of 1: S-methyl-5'-thioadenosine phosphorylase (EC 2.4.2.28). Genes: mtnP (RB2654_20438, A3VAP8)
  S-methyl-5'-thioadenosine + phosphate = 5-(methylsulfanyl)-alpha-D-ribose 1-phosphate + adenine [RHEA:11852]

Pathway: L-methionine biosynthesis via salvage pathway (amino-acid biosynthesis) in Maritimibacter alkaliphilus HTCC2654.
